Pathway: Aminoacyl-tRNA biosynthesis - Lactobacillus johnsonii DPC 6026
KEGG pathway ljh00970
Organism: Lactobacillus johnsonii DPC 6026 (Prokaryotes > Bacteria > Bacilli > Lactobacillus)
Derived from the reference map by orthology, which does not show that the pathway is active here.
Class: Genetic Information Processing > Translation

[Reactions]
* L-Tyrosine => L-Tyrosyl-tRNA(Tyr). ATP + L-Tyrosine + tRNA(Tyr) <=> AMP + Diphosphate + L-Tyrosyl-tRNA(Tyr) (R02918, EC 6.1.1.1). Catalysed by tyrosyl-tRNA synthetase: LJP_0181.
* L-Alanine => L-Alanyl-tRNA. ATP + L-Alanine + tRNA(Ala) <=> AMP + Diphosphate + L-Alanyl-tRNA (R03038, EC 6.1.1.7). Catalysed by alanyl-tRNA synthetase: LJP_0460.
* L-Arginine => L-Arginyl-tRNA(Arg). ATP + L-Arginine + tRNA(Arg) <=> AMP + Diphosphate + L-Arginyl-tRNA(Arg) (R03646, EC 6.1.1.19). Catalysed by arginyl-tRNA synthetase: LJP_0506.
* L-Asparagine => L-Asparaginyl-tRNA(Asn). ATP + L-Asparagine + tRNA(Asn) <=> AMP + Diphosphate + L-Asparaginyl-tRNA(Asn) (R03648, EC 6.1.1.22). Catalysed by asparaginyl-tRNA synthetase: LJP_0962.
* L-Asparaginyl-tRNA(Asn) => L-Aspartyl-tRNA(Asn). L-Asparaginyl-tRNA(Asn) + L-Glutamate + Orthophosphate + ADP <=> L-Aspartyl-tRNA(Asn) + L-Glutamine + ATP + H2O (R04212, EC 6.3.5.6). Catalysed by aspartyl-tRNA(Asn)/glutamyl-tRNA(Gln) amidotransferase subunit A: LJP_1467c; aspartyl-tRNA(Asn)/glutamyl-tRNA(Gln) amidotransferase subunit B: LJP_1466c; aspartyl-tRNA(Asn)/glutamyl-tRNA(Gln) amidotransferase subunit C: LJP_1468c.
* L-Cysteine => L-Cysteinyl-tRNA(Cys). ATP + L-Cysteine + tRNA(Cys) <=> AMP + Diphosphate + L-Cysteinyl-tRNA(Cys) (R03650, EC 6.1.1.16). Catalysed by cysteinyl-tRNA synthetase: LJP_0377.
* L-Glutamate => L-Glutamyl-tRNA(Gln). ATP + L-Glutamate + tRNA(Gln) <=> AMP + Diphosphate + L-Glutamyl-tRNA(Gln) (R03651, EC 6.1.1.24). Catalysed by nondiscriminating glutamyl-tRNA synthetase: LJP_0376.
* Glutaminyl-tRNA => L-Glutamyl-tRNA(Gln). Glutaminyl-tRNA + L-Glutamate + Orthophosphate + ADP <=> L-Glutamyl-tRNA(Gln) + L-Glutamine + ATP + H2O (R03905, EC 6.3.5.7). Catalysed by aspartyl-tRNA(Asn)/glutamyl-tRNA(Gln) amidotransferase subunit A: LJP_1467c; aspartyl-tRNA(Asn)/glutamyl-tRNA(Gln) amidotransferase subunit B: LJP_1466c; aspartyl-tRNA(Asn)/glutamyl-tRNA(Gln) amidotransferase subunit C: LJP_1468c.
* Glycine => Glycyl-tRNA(Gly). ATP + Glycine + tRNA(Gly) <=> AMP + Diphosphate + Glycyl-tRNA(Gly) (R03654, EC 6.1.1.14). Catalysed by glycyl-tRNA synthetase alpha chain: LJP_0868; glycyl-tRNA synthetase beta chain: LJP_0869.
* L-Histidine => L-Histidyl-tRNA(His). ATP + L-Histidine + tRNA(His) <=> AMP + Diphosphate + L-Histidyl-tRNA(His) (R03655, EC 6.1.1.21). Catalysed by histidyl-tRNA synthetase: LJP_0850.
* L-Isoleucine => L-Isoleucyl-tRNA(Ile). ATP + L-Isoleucine + tRNA(Ile) <=> AMP + Diphosphate + L-Isoleucyl-tRNA(Ile) (R03656, EC 6.1.1.5). Catalysed by isoleucyl-tRNA synthetase: LJP_1175c.
* L-Leucine => L-Leucyl-tRNA. ATP + L-Leucine + tRNA(Leu) <=> AMP + Diphosphate + L-Leucyl-tRNA (R03657, EC 6.1.1.4). Catalysed by leucyl-tRNA synthetase: LJP_0500.
* L-Lysine => L-Lysyl-tRNA. ATP + L-Lysine + tRNA(Lys) <=> AMP + Diphosphate + L-Lysyl-tRNA (R03658, EC 6.1.1.6). Catalysed by lysyl-tRNA synthetase, class II: LJP_0295.
* L-Methionine => L-Methionyl-tRNA. ATP + L-Methionine + tRNA(Met) <=> AMP + Diphosphate + L-Methionyl-tRNA (R03659, EC 6.1.1.10). Catalysed by methionyl-tRNA synthetase: LJP_0207.
* L-Methionyl-tRNA + 10-Formyltetrahydrofolate <=> Tetrahydrofolate + N-Formylmethionyl-tRNA (R03940, EC 2.1.2.9). Catalysed by methionyl-tRNA formyltransferase: LJP_0680.
* L-Phenylalanine => L-Phenylalanyl-tRNA(Phe). ATP + L-Phenylalanine + tRNA(Phe) <=> AMP + Diphosphate + L-Phenylalanyl-tRNA(Phe) (R03660, EC 6.1.1.20). Catalysed by phenylalanyl-tRNA synthetase alpha chain: LJP_1366c; phenylalanyl-tRNA synthetase beta chain: LJP_1365c.
* L-Proline => L-Prolyl-tRNA(Pro). ATP + L-Proline + tRNA(Pro) <=> AMP + Diphosphate + L-Prolyl-tRNA(Pro) (R03661, EC 6.1.1.15). Catalysed by prolyl-tRNA synthetase: LJP_0736.
* L-Serine => L-Seryl-tRNA(Ser). ATP + L-Serine + tRNA(Ser) <=> AMP + Diphosphate + L-Seryl-tRNA(Ser) (R03662, EC 6.1.1.11). Catalysed by seryl-tRNA synthetase: LJP_1532c.
* L-Threonine => L-Threonyl-tRNA(Thr). ATP + L-Threonine + tRNA(Thr) <=> AMP + Diphosphate + L-Threonyl-tRNA(Thr) (R03663, EC 6.1.1.3). Catalysed by threonyl-tRNA synthetase: LJP_1387c.
* L-Tryptophan => L-Tryptophanyl-tRNA(Trp). ATP + L-Tryptophan + tRNA(Trp) <=> AMP + Diphosphate + L-Tryptophanyl-tRNA(Trp) (R03664, EC 6.1.1.2). Catalysed by tryptophanyl-tRNA synthetase: LJP_0203.
* L-Valine => L-Valyl-tRNA(Val). ATP + L-Valine + tRNA(Val) <=> AMP + Diphosphate + L-Valyl-tRNA(Val) (R03665, EC 6.1.1.9). Catalysed by valyl-tRNA synthetase: LJP_1197c.
* L-Aspartate => L-Aspartyl-tRNA(Asp). tRNA(Asp) + L-Aspartate + ATP <=> L-Aspartyl-tRNA(Asp) + Diphosphate + AMP (R05577, EC 6.1.1.12). Catalysed by aspartyl-tRNA synthetase: LJP_0851.
* L-Glutamate => L-Glutamyl-tRNA(Glu). tRNA(Glu) + L-Glutamate + ATP <=> L-Glutamyl-tRNA(Glu) + Diphosphate + AMP (R05578, EC 6.1.1.24). Catalysed by nondiscriminating glutamyl-tRNA synthetase: LJP_0376.
* L-Serine => L-Seryl-tRNA(Sec). ATP + L-Serine + tRNA(Sec) <=> AMP + Diphosphate + L-Seryl-tRNA(Sec) (R08218, EC 6.1.1.11). Catalysed by seryl-tRNA synthetase: LJP_1532c.

[Other genes on the map]
* LJP_T0055c: tRNA-Ala [K14218]
* LJP_T0013: tRNA-Arg [K14219]
* LJP_T0014: tRNA-Arg [K14219]
* LJP_T0020: tRNA-OTHER [K14219]
* LJP_T0047c: tRNA-Arg [K14219]
* LJP_T0009: tRNA-Asn [K14220]
* LJP_T0026c: tRNA-Asn [K14220]
* LJP_T0054c: tRNA-Asn [K14220]
* LJP_T0034c: tRNA-Asp [K14221]
* LJP_T0042c: tRNA-Asp [K14221]
* LJP_T0028c: tRNA-Cys [K14222]
* LJP_T0022c: tRNA-Gln [K14223]
* LJP_T0024c: tRNA-Gln [K14223]
* LJP_T0018c: tRNA-Gln [K14223]
* LJP_T0029c: tRNA-Gln [K14223]
* LJP_T0016: tRNA-Glu [K14224]
* LJP_T0011: tRNA-Glu [K14224]
* LJP_T0037c: tRNA-Glu [K14224]
* LJP_T0019c: tRNA-Glu [K14224]
* LJP_T0007: tRNA-Gly [K14225]
* LJP_T0049c: tRNA-Gly [K14225]
* LJP_T0006c: tRNA-Gly [K14225]
* LJP_T0040c: tRNA-Gly [K14225]
* LJP_T0030c: tRNA-His [K14226]
* LJP_T0039c: tRNA-Ile [K14227]
* LJP_T0056c: tRNA-Ile [K14227]
* LJP_T0051c: tRNA-Leu [K14228]
* LJP_T0021c: tRNA-Leu [K14228]
* LJP_T00211c: tRNA-Leu [K14228]
* LJP_T0027c: tRNA-Leu [K14228]
* LJP_T0048c: tRNA-Leu [K14228]
* LJP_T0003c: tRNA-Lys [K14229]
* LJP_T0004c: tRNA-Lys [K14229]
* LJP_T0052c: tRNA-Lys [K14229]
* LJP_T0044c: tRNA-Met [K14230]
* LJP_T0045c: tRNA-Met [K14230]
* LJP_T0035c: tRNA-Met [K14230]
* LJP_T0043c: tRNA-Met [K14230]
* LJP_T0033c: tRNA-Phe [K14231]
* LJP_T0041c: tRNA-Phe [K14231]
* LJP_T0046c: tRNA-Pro [K14232]
* LJP_T0008: tRNA-Pro [K14232]
* LJP_T0010: tRNA-Ser [K14233]
* LJP_T0038c: tRNA-Ser [K14233]
* LJP_T0015: tRNA-Ser [K14233]
* LJP_T0036c: tRNA-Ser [K14233]
* LJP_T0050c: tRNA-Thr [K14234]
* LJP_T0001: tRNA-Thr [K14234]
* LJP_T0002: tRNA-Thr [K14234]
* LJP_T0025c: tRNA-Thr [K14234]
* LJP_T0005: tRNA-Thr [K14234]
* LJP_T0031c: tRNA-Trp [K14235]
* LJP_T0023c: tRNA-Tyr [K14236]
* LJP_T0032c: tRNA-Tyr [K14236]
* LJP_T0012: tRNA-Val [K14237]
* LJP_T0053c: tRNA-Val [K14237]
